[NiFe] hydrogenase maturation in Lutibacter profundi

Class: Protein modification. Proteins placed by automatic annotation (unreviewed entries).

Member. Genes: Lupro_07115 (A0A0X8G6P3)
  C-terminal L-cysteinyl-[HypE protein] + carbamoyl phosphate + ATP + H2O = C-terminal S-carboxamide-L-cysteinyl-[HypE protein] + AMP + phosphate + diphosphate + H(+) [RHEA:55636]
